Carbohydrate-active enzymes of one genome, by CAZy family (locus or protein name [GenBank protein]).
Glycoside Hydrolases (GH) in 48 proteins; GlycosylTransferases (GT) in 25 proteins; Carbohydrate Esterases (CE) in 3 proteins; Auxiliary Activitys (AA) in 1 proteins; Carbohydrate-Binding Modules (CBM) in 14 proteins

GH1 (1): HHE93_05650 [UVW63091.1]
GH2 (1): HHE93_16625 [UVW65092.1]
GH3 (2): HHE93_12065 (NagZ) [UVW64281.1]; HHE93_05660 [UVW63093.1]
GH13 (4): HHE93_10070 [UVW63916.1]; HHE93_10090 [UVW63920.1]; HHE93_00350 [UVW62117.1]; HHE93_10075 [UVW63917.1]
GH15 (1): HHE93_11500 [UVW64175.1]
GH18+CBM5+CBM5 (1): HHE93_15475 [UVW64896.1]
GH20 (2): HHE93_05450 [UVW63052.1]; HHE93_06730 [UVW63299.1]
GH23 (4): HHE93_14965 (MltF) [UVW64800.1]; HHE93_22465 [UVW66301.1]; HHE93_21335 [UVW65966.1]; HHE93_10160 [UVW66150.1]
GH23+CBM50+CBM50 (1): HHE93_18775 [UVW65501.1]
GH23+CBM50+CBM50+CBM50 (1): HHE93_09930 [UVW63889.1]
GH24 (1): HHE93_18130 [UVW65380.1]
GH43 (5): HHE93_10775 [UVW64038.1]; HHE93_10710 [UVW64026.1]; HHE93_10720 [UVW64028.1]; HHE93_10685 [UVW64022.1]; HHE93_10735 [UVW64030.1]
GH43+CBM13 (1): HHE93_10705 [UVW64025.1]
GH57 (1): HHE93_14880 [UVW64784.1]
GH65 (1): HHE93_06665 [UVW63286.1]
GH73 (1): HHE93_14755 (FlgJ) [UVW64761.1]
GH77 (1): HHE93_06350 (MalQ) [UVW63226.1]
GH97 (1): HHE93_11465 [UVW64168.1]
GH103 (3): HHE93_16525 (MltB) [UVW65074.1]; HHE93_09350 [UVW63783.1]; HHE93_13010 [UVW64453.1]
GH108 (1): HHE93_11900 [UVW64249.1]
GH109 (1): HHE93_13945 [UVW64629.1]
GH146 (1): HHE93_10725 [UVW64029.1]
GH147 (1): HHE93_16600 [UVW65088.1]
GH186 (3): HHE93_04430 [UVW62863.1]; HHE93_09475 [UVW63807.1]; HHE93_12800 [UVW64425.1]
GHnc (4): HHE93_05235 [UVW63009.1]; HHE93_10590 [UVW64003.1]; HHE93_16530 [UVW65075.1]; HHE93_12295 (MltG) [UVW64326.1]
GT1 (1): HHE93_19540 [UVW65641.1]
GT2 (5): HHE93_09480 (MdoH) [UVW63808.1]; HHE93_19915 [UVW65701.1]; HHE93_14460 [UVW64708.1]; HHE93_20075 [UVW65733.1]; HHE93_21615 [UVW66021.1]
GT2+GT2 (1): HHE93_19910 [UVW65700.1]
GT4 (3): HHE93_21645 [UVW66027.1]; HHE93_21655 [UVW66029.1]; HHE93_21640 [UVW66026.1]
GT5 (1): HHE93_06375 [UVW63231.1]
GT9 (1): HHE93_21660 [UVW66030.1]
GT19 (1): HHE93_07030 (LpxB) [UVW63356.1]
GT28 (1): HHE93_19710 (MurG) [UVW66204.1]
GT30 (1): HHE93_21670 [UVW66032.1]
GT35 (1): HHE93_06365 [UVW63229.1]
GT51 (5): HHE93_00745 [UVW62188.1]; HHE93_03015 (MrcB) [UVW62602.1]; HHE93_01325 [UVW62288.1]; HHE93_00380 (PbpC) [UVW62123.1]; HHE93_17250 (MtgA) [UVW65213.1]
GT104 (1): HHE93_10480 (EarP) [UVW63985.1]
GT119 (2): HHE93_19715 (FtsW) [UVW65663.1]; HHE93_16520 (RodA) [UVW65073.1]
GTnc (1): HHE93_14450 [UVW64706.1]
CE4+CBM12 (1): HHE93_06760 [UVW63305.1]
CE9 (1): HHE93_05465 (NagA) [UVW63055.1]
CE11 (1): HHE93_19685 (LpxC) [UVW65658.1]
AA10+CBM73 (1): HHE93_04525 (GbpA) [UVW62881.1]
CBM5+GH18+CBM5 (1): HHE93_12450 [UVW64357.1]
CBM41+CBM48+GH13 (1): HHE93_06155 [UVW63189.1]
CBM48+GH13 (2): HHE93_06360 (GlgX) [UVW63228.1]; HHE93_06355 (GlgB) [UVW63227.1]
CBM50 (3): HHE93_15695 [UVW64930.1]; HHE93_02875 [UVW62574.1]; HHE93_00160 [UVW62087.1]

Name of this entry: Shewanella baltica 11FHM2.